Dimethylallyl diphosphate biosynthesis in Streptomyces formicae

Class: Isoprenoid biosynthesis. Proteins placed by automatic annotation (unreviewed entries).

Sub-pathway: dimethylallyl diphosphate from (2E)-4-hydroxy-3-methylbutenyl diphosphate
Step 1 of 1: 4-hydroxy-3-methylbut-2-enyl diphosphate reductase (EC 1.17.7.4). Genes: ispH (KY5_5179, A0A291QFA2)
  dimethylallyl diphosphate + 2 oxidized [2Fe-2S]-[ferredoxin] + H2O = (2E)-4-hydroxy-3-methylbut-2-enyl diphosphate + 2 reduced [2Fe-2S]-[ferredoxin] + 2 H(+) [RHEA:24825]
  isopentenyl diphosphate + 2 oxidized [2Fe-2S]-[ferredoxin] + H2O = (2E)-4-hydroxy-3-methylbut-2-enyl diphosphate + 2 reduced [2Fe-2S]-[ferredoxin] + 2 H(+) [RHEA:24488]

Sub-pathway: dimethylallyl diphosphate from isopentenyl diphosphate
Step 1 of 1: isopentenyl-diphosphate Delta-isomerase (EC 5.3.3.2). Genes: idi (KY5_7121c, A0A291QK94)
  isopentenyl diphosphate = dimethylallyl diphosphate [RHEA:23284]
